A KEGG organism pathway
Organism: Liolophura japonica (common chiton) (Eukaryotes > Animals > other Protostomes > Mollusks)
Genes are placed on KEGG's reference pathway by orthology. The organism may not use every step.
Only part of this genome's gene assignments is listed here.

Reactions:
- 5'-Deoxy-5-fluorocytidine => Doxifluridine (JP19/INN). 5'-Deoxy-5-fluorocytidine + H2O <=> 5'-Deoxy-5-fluorouridine + Ammonia (R08221, EC 3.5.4.5). Catalysed by cytidine deaminase: 135475810.
- Doxifluridine (JP19/INN) => Fluorouracil (JP19/USP/INN). 5'-Deoxy-5-fluorouridine + Orthophosphate <=> 5-FU + 5-Deoxyribose-1-phosphate (R08222, EC 2.4.2.4). Catalysed by thymidine phosphorylase: 135468045.
- Fluorouracil (JP19/USP/INN) => 5,6-Dihydro-5-fluorouracil. 5-FU + NADPH + H+ <=> 5,6-Dihydro-5-fluorouracil + NADP+ (R08226, EC 1.3.1.2). Catalysed by dihydropyrimidine dehydrogenase (NADP+): 135470434.
- 5,6-Dihydro-5-fluorouracil => alpha-Fluoro-beta-ureidopropionic acid. 5,6-Dihydro-5-fluorouracil + H2O <=> alpha-Fluoro-beta-ureidopropionic acid (R08227, EC 3.5.2.2). Catalysed by dihydropyrimidinase: 135466489.
- alpha-Fluoro-beta-ureidopropionic acid => alpha-Fluoro-beta-alanine. alpha-Fluoro-beta-ureidopropionic acid + H2O <=> alpha-Fluoro-beta-alanine + CO2 + Ammonia (R08228, EC 3.5.1.6). Catalysed by beta-ureidopropionase: 135476529.
- 5-Fluorouridine => 5-Fluorouridine monophosphate. 5-Fluorouridine + ATP <=> 5-Fluorouridine monophosphate + ADP (R08232, EC 2.7.1.48). Catalysed by uridine kinase: 135480169, 135481328.
- 5-Fluorouridine monophosphate => 5-Fluorouridine diphosphate. ATP + 5-Fluorouridine monophosphate <=> ADP + 5-Fluorouridine diphosphate (R11891, EC 2.7.4.14). Catalysed by UMP-CMP kinase: 135481238.
- 5-Fluorouridine diphosphate => 5-Fluorodeoxyuridine diphosphate. 5-Fluorodeoxyuridine diphosphate + Thioredoxin disulfide + H2O <=> 5-Fluorouridine diphosphate + Thioredoxin (R11893, EC 1.17.4.1). Catalysed by ribonucleoside-diphosphate reductase subunit M1: 135472138; ribonucleoside-diphosphate reductase subunit M2: 135470491.
- 5-Fluorodeoxyuridine diphosphate => 5-Fluorodeoxyuridine triphosphate. ATP + 5-Fluorodeoxyuridine diphosphate <=> ADP + 5-Fluorodeoxyuridine triphosphate (R11895, EC 2.7.4.6). Catalysed by nucleoside-diphosphate kinase: 135473119, 135479510.
- 5-Fluorodeoxyuridine triphosphate => 5-Fluorodeoxyuridine monophosphate. 5-Fluorodeoxyuridine triphosphate + H2O <=> 5-Fluorodeoxyuridine monophosphate + Diphosphate (R11896, EC 3.6.1.23). Catalysed by dUTP diphosphatase: 135462838.
- 5-Fluorodeoxyuridine monophosphate => 5-Fluorodeoxyuridine diphosphate. ATP + 5-Fluorodeoxyuridine monophosphate <=> ADP + 5-Fluorodeoxyuridine diphosphate (R11892, EC 2.7.4.14). Catalysed by UMP-CMP kinase: 135481238.
- 5-Fluorouridine diphosphate => 5-Fluorouridine triphosphate. ATP + 5-Fluorouridine diphosphate <=> ADP + 5-Fluorouridine triphosphate (R11894, EC 2.7.4.6). Catalysed by nucleoside-diphosphate kinase: 135473119, 135479510.
- Fluorouracil (JP19/USP/INN) <=> Floxuridine (USP/INN). 5-FU + 2-Deoxy-D-ribose 1-phosphate <=> 5-Fluorodeoxyuridine + Orthophosphate (R08230, EC 2.4.2.4). Catalysed by thymidine phosphorylase: 135468045.
- Floxuridine (USP/INN) => 5-Fluorodeoxyuridine monophosphate. 5-Fluorodeoxyuridine + ATP <=> 5-Fluorodeoxyuridine monophosphate + ADP (R08233, EC 2.7.1.21). Catalysed by thymidine kinase: 135465610, 135465870.
- Fluorouracil (JP19/USP/INN) => 5-Fluorouridine monophosphate. 5-FU + 5-Phospho-alpha-D-ribose 1-diphosphate <=> 5-Fluorouridine monophosphate + Diphosphate (R08231, EC 2.4.2.10). Catalysed by uridine monophosphate synthetase: 135466424.
- Mercaptopurine (INN) => 6-Thiourate. 6-Mercaptopurine + 2 H2O + 2 Oxygen <=> 6-Thiourate + 2 Hydrogen peroxide (R08235, EC 1.17.3.2). Catalysed by xanthine dehydrogenase/oxidase: 135461384, 135466882, 135466999, 135467228, 135467244, 135467450, 135472410, 135476550.
- Mercaptopurine (INN) => 6-Methylmercaptopurine. 6-Mercaptopurine + S-Adenosyl-L-methionine <=> 6-Methylmercaptopurine + S-Adenosyl-L-homocysteine (R08236, EC 2.1.1.67). Catalysed by thiopurine S-methyltransferase: 135471579.
- 6-Methylmercaptopurine => 6-Methylthiopurine 5'-monophosphate ribonucleotide. 6-Methylmercaptopurine + 5-Phospho-alpha-D-ribose 1-diphosphate <=> 6-Methylthiopurine 5'-monophosphate ribonucleotide + Diphosphate (R08238, EC 2.4.2.8). Catalysed by hypoxanthine phosphoribosyltransferase: 135477572.
- Mercaptopurine (INN) => 6-Thioinosine-5'-monophosphate. 6-Mercaptopurine + 5-Phospho-alpha-D-ribose 1-diphosphate <=> 6-Thioinosine-5'-monophosphate + Diphosphate (R08237, EC 2.4.2.8). Catalysed by hypoxanthine phosphoribosyltransferase: 135477572.
- 6-Thioinosine-5'-monophosphate => 6-Methylthiopurine 5'-monophosphate ribonucleotide. 6-Thioinosine-5'-monophosphate + S-Adenosyl-L-methionine <=> 6-Methylthiopurine 5'-monophosphate ribonucleotide + S-Adenosyl-L-homocysteine (R08239, EC 2.1.1.67). Catalysed by thiopurine S-methyltransferase: 135471579.
- 6-Thioinosine-5'-monophosphate => 6-Thioxanthine 5'-monophosphate. 6-Thioinosine-5'-monophosphate + NAD+ + H2O <=> 6-Thioxanthine 5'-monophosphate + NADH + H+ (R08240, EC 1.1.1.205). Catalysed by IMP dehydrogenase: 135469630.
- 6-Thioxanthine 5'-monophosphate => 6-Thioguanosine monophosphate. 6-Thioxanthine 5'-monophosphate + ATP + L-Glutamine + H2O <=> 6-Thioguanosine monophosphate + AMP + Diphosphate + L-Glutamate (R08244, EC 6.3.5.2). Catalysed by GMP synthase (glutamine-hydrolysing): 135475979.
- 6-Thioguanosine monophosphate => 6-Methylthioguanosine monophosphate. 6-Thioguanosine monophosphate + S-Adenosyl-L-methionine <=> 6-Methylthioguanosine monophosphate + S-Adenosyl-L-homocysteine (R08246, EC 2.1.1.67). Catalysed by thiopurine S-methyltransferase: 135471579.
- 6-Mercaptopurine ribonucleoside triphosphate => 6-Thioinosine-5'-monophosphate. 6-Mercaptopurine ribonucleoside triphosphate + H2O <=> 6-Thioinosine-5'-monophosphate + Diphosphate (R08243, EC 3.6.1.66). Catalysed by XTP/dITP diphosphohydrolase: 135471401.
- Tioguanine (INN) => 6-Thioguanosine monophosphate. Thioguanine + 5-Phospho-alpha-D-ribose 1-diphosphate <=> 6-Thioguanosine monophosphate + Diphosphate (R08245, EC 2.4.2.8). Catalysed by hypoxanthine phosphoribosyltransferase: 135477572.
- SN-38 => SN38 glucuronide. SN-38 + UDP-glucuronate <=> SN38 glucuronide + UDP (R08259, EC 2.4.1.17). Catalysed by glucuronosyltransferase: 135463298, 135470568, 135473139, 135473962, 135475312.
- Isoniazid (JP19/USP/INN) => Isonicotinoyl radical. Isoniazid + Hydrogen peroxide <=> Isonicotinoyl radical + Diimine + 2 H2O (R11906, EC 1.11.2.2). Catalysed by myeloperoxidase: 135477773.

Name of this pathway: Drug metabolism - other enzymes - Liolophura japonica (common chiton)
KEGG pathway ljp00983
Class: Metabolism > Xenobiotics biodegradation and metabolism
